Pathway: RNA degradation - Paraburkholderia acidiphila
KEGG pathway pacp03018
Organism: Paraburkholderia acidiphila (Prokaryotes > Bacteria > Betaproteobacteria > Paraburkholderia)
Derived from the reference map by orthology, which does not show that the pathway is active here.
Class: Genetic Information Processing > Folding, sorting and degradation

Genes
FAZ97_12235: RNA pyrophosphohydrolase [K08311; EC 3.6.1.-]
FAZ97_09840: Rne/Rng family ribonuclease [K08300; EC 3.1.26.12]
FAZ97_05760: phosphopyruvate hydratase [K01689; EC 4.2.1.11]
pnp (FAZ97_04540): polyribonucleotide nucleotidyltransferase [K00962; EC 2.7.7.8]
FAZ97_04240: DEAD/DEAH box helicase [K11927; EC 5.6.2.7]
FAZ97_11775: DEAD/DEAH box helicase [K11927; EC 5.6.2.7]
FAZ97_26875: DEAD/DEAH box helicase [K11927; EC 5.6.2.7]
rnr (FAZ97_08050): ribonuclease R [K12573; EC 3.1.13.1]
recQ (FAZ97_13195): DNA helicase RecQ [K03654; EC 5.6.2.4]
FAZ97_07545: transcription termination factor Rho [K03628]
dnaK (FAZ97_02515): molecular chaperone DnaK [K04043]
groL (FAZ97_03115): chaperonin GroEL [K04077; EC 5.6.1.7]
FAZ97_27920: chaperonin GroEL [K04077; EC 5.6.1.7]
hfq (FAZ97_05880): RNA chaperone Hfq [K03666]
hfq (FAZ97_08170): RNA chaperone Hfq [K03666]
hfq (FAZ97_27960): RNA chaperone Hfq [K03666]
ppk1 (FAZ97_09415): polyphosphate kinase 1 [K00937; EC 2.7.4.1]
ppk2 (FAZ97_06980): polyphosphate kinase 2 [K22468; EC 2.7.4.34]
ppk2 (FAZ97_15115): polyphosphate kinase 2 [K22468; EC 2.7.4.34]
ppk2 (FAZ97_22075): polyphosphate kinase 2 [K22468; EC 2.7.4.34]
pcnB (FAZ97_02545): polynucleotide adenylyltransferase PcnB [K00970; EC 2.7.7.19]
